A KEGG organism pathway
Organism: Nonlabens sp. MB-3u-79 (Prokaryotes > Bacteria > Bacteroidota > Nonlabens)
Genes are placed on KEGG's reference pathway by orthology. The organism may not use every step.

Genes
- CW736_10265: endonuclease III [K10773; EC 3.2.2.-, 4.2.99.18]
- CW736_10940: uracil-DNA glycosylase [K03648; EC 3.2.2.27]
- mutY (CW736_03935): A/G-specific adenine glycosylase [K03575; EC 3.2.2.31]
- CW736_13360: DNA-3-methyladenine glycosylase [K03652; EC 3.2.2.21]
- CW736_04845: DNA-3-methyladenine glycosylase I [K01246; EC 3.2.2.20]
- xth (CW736_03895): exodeoxyribonuclease III [K01142; EC 3.1.11.2]
- CW736_03150: DNA polymerase I [K02335; EC 2.7.7.7]
- recJ (CW736_03480): single-stranded-DNA-specific exonuclease RecJ [K07462; EC 3.1.-.-]
- CW736_13920: DNA ligase (NAD(+)) LigA [K01972; EC 6.5.1.2]

Name of this pathway: Base excision repair - Nonlabens sp. MB-3u-79
KEGG pathway nob03410
Class: Genetic Information Processing > Replication and repair
